# Multi-process regulation > Rop-GTPase regulatory system > guanine nucleotide dissociation inhibitor (RopGDI)

Organism: Trifolium pratense
Source: MapMan bin assignment (PLAZA 5.0)

Genes assigned to this bin (5):
TPR.G26568, TPR.G13066, TPR.G37076, TPR.G22465, TPR.G9202

Identifier: 27.4.4
Parent bin: Multi-process regulation > Rop-GTPase regulatory system
